Organism: Comamonas kerstersii. Proteins placed by automatic annotation (unreviewed entries).

Member: acyl phosphate:glycerol-3-phosphate acyltransferase (EC 2.3.1.275). Genes: plsY (AS359_06280, A0A0W7YWU2)
  an acyl phosphate + sn-glycerol 3-phosphate = a 1-acyl-sn-glycero-3-phosphate + phosphate [RHEA:34075]
Member: phosphate acyltransferase (EC 2.3.1.274). Genes: plsX (AS359_13150, A0A0W7YXF4)
  a fatty acyl-[ACP] + phosphate = an acyl phosphate + holo-[ACP] [RHEA:42292]

Pathway: phospholipid metabolism (lipid metabolism) in Comamonas kerstersii.
